Organism: Beta vulgaris subsp. vulgaris
Source: MapMan bin assignment (MapMan store resource 534)

Genes assigned to this bin (1):
- bv_005460_mhhm

MapMan bin: Protein homeostasis > ubiquitin-proteasome system > 26S proteasome > 19S regulatory particle > lid subcomplex > regulatory component RPN3
Identifier: 19.2.5.2.2.1
Parent bin: Protein homeostasis > ubiquitin-proteasome system > 26S proteasome > 19S regulatory particle > lid subcomplex
